# Propanoate metabolism - Treponema paraluiscuniculi Cuniculi A
KEGG pathway tpl00640
Organism: Treponema paraluiscuniculi Cuniculi A (Prokaryotes > Bacteria > Spirochaetota > Treponema)
Projected from a reference pathway through KEGG orthologs, so not all of it need apply to this organism.
Class: Metabolism > Carbohydrate metabolism

## Reactions
- Propanoyl phosphate <=> Propanoyl-CoA. Propanoyl-CoA + Orthophosphate <=> Propanoyl phosphate + CoA (R00921, EC 2.3.1.8). Catalysed by phosphate acetyltransferase: pta (TPCCA_0094).
- Propanoate <=> Propanoyl phosphate. ATP + Propanoate <=> ADP + Propanoyl phosphate (R01353, EC 2.7.2.1). Catalysed by acetate kinase: ackA (TPCCA_0476).
